Organism: Solanum lycopersicum
Source: MapMan bin assignment (PLAZA 5.0)

Genes assigned to this bin (9):
LOC101253480, LOC101265408, LOC101257977, Solyc09g074060.3, LOC101263300, LOC101265979, LOC101264187, LOC101265654, Solyc01g080340.3

MapMan bin: RNA biosynthesis > transcriptional regulation > transcription factor (BSD)
Identifier: 15.5.33
Parent bin: RNA biosynthesis > transcriptional regulation
